One subsystem of AGORA2 Kingella oralis ATCC 51147, a genome-scale metabolic model of Kingella oralis ATCC 51147, version 2.01: 5 reactions and 5 genes.
Reactions are grouped by the subsystem they have in other AGORA2 strains.

reaction | equation | compartment | EC | gene rule | PMID
2-dehydro-3-deoxy-6-phosphogalactonate aldolase | 2-Dehydro-3-deoxy-D-galactonate 6-phosphate <=> Glyceraldehyde 3-phosphate + Pyruvate | cytoplasm | 4.1.2.21 | g.2656.peg.2828 | -
Galactokinase | ATP + D-Galactose => ADP + D-galactopyranose 1-phosphate + H+ | cytoplasm | 2.7.1.6 | g.2656.peg.2550 | -
Galactose-1-Phosphate Uridylyltransferase | D-galactopyranose 1-phosphate + H+ + UTP <=> Diphosphate + UDP-D-galactose(2-) | cytoplasm | 2.7.7.10, 2.7.7.64 | g.2656.peg.2295 | -
UDPglucose 4-Epimerase | UDPglucose <=> UDP-D-galactose(2-) | cytoplasm | 5.1.3.2 | g.2656.peg.1643 | -
UTP-Glucose-1-Phosphate Uridylyltransferase | D-Glucose 1-phosphate + H+ + UTP <=> Diphosphate + UDPglucose | cytoplasm | 2.7.7.9 | g.2656.peg.2017 | -

Subsystem: Galactose metabolism